Carbohydrate-active enzymes of one genome, by CAZy family (locus or protein name [GenBank protein]).
Glycoside Hydrolases (GH) in 32 proteins; GlycosylTransferases (GT) in 37 proteins; Carbohydrate Esterases (CE) in 10 proteins; Carbohydrate-Binding Modules (CBM) in 19 proteins

GH1 (1): RCG24_15055 [WML29287.1]
GH2 (1): RCG24_18250 [WML29829.1]
GH3 (1): RCG24_18630 (NagZ) [WML29903.1]
GH13 (7): RCG24_18230 (fragment) [WML29826.1]; RCG24_00395 (fragment) [WML30413.1]; RCG24_12075 [WML32449.1]; RCG24_09840 [WML32106.1]; RCG24_18235 (fragment) [WML32515.1]; RCG24_12040 [WML28765.1]; RCG24_00400 (fragment) [WML30414.1]
GH18 (1): RCG24_05350 (fragment) [WML31300.1]
GH23 (1): RCG24_13950 [WML29106.1]
GH25 (2): RCG24_17340 [WML29664.1]; RCG24_17335 [WML29663.1]
GH31 (1): RCG24_12050 [WML28767.1]
GH36 (1): RCG24_12520 [WML28850.1]
GH53+GH53 (1): RCG24_17330 [WML29662.1]
GH65 (1): RCG24_14325 [WML29165.1]
GH73 (4): RCG24_19340 [WML30027.1]; RCG24_16675 (fragment) [WML29542.1]; RCG24_06640 [WML31533.1]; RCG24_16670 (fragment) [WML29541.1]
GH112 (1): RCG24_18735 (GnpA) [WML29920.1]
GH130 (1): RCG24_18245 [WML29828.1]
GHnc (3): RCG24_13375 [WML29005.1]; RCG24_19165 [WML29996.1]; RCG24_11970 [WML28752.1]
GT1 (1): RCG24_07455 [WML31685.1]
GT2 (8): RCG24_07395 [WML31674.1]; RCG24_20755 [WML30278.1]; RCG24_07800 [WML31741.1]; RCG24_05360 [WML31302.1]; RCG24_06725 [WML31550.1]; RCG24_19330 [WML30025.1]; RCG24_20925 [WML30312.1]; RCG24_02410 [WML30783.1]
GT4 (9): RCG24_01970 [WML30705.1]; RCG24_20915 [WML30310.1]; RCG24_02980 (BshA) [WML30885.1]; RCG24_19320 [WML30023.1]; RCG24_19335 [WML30026.1]; RCG24_20920 [WML30311.1]; RCG24_20885 (fragment) [WML30304.1]; RCG24_06430 [WML32391.1]; RCG24_20905 [WML30308.1]
GT5 (1): RCG24_00170 (GlgA) [WML30371.1]
GT8 (1): RCG24_12425 [WML28833.1]
GT14 (1): RCG24_20965 [WML30320.1]
GT26 (1): RCG24_19365 [WML30031.1]
GT28 (2): RCG24_08670 (MurG) [WML31894.1]; RCG24_07405 [WML31676.1]
GT35 (1): RCG24_00175 [WML30372.1]
GT51 (5): RCG24_06890 [WML31580.1]; RCG24_17715 [WML29733.1]; RCG24_00510 [WML32315.1]; RCG24_10160 [WML32165.1]; RCG24_03050 [WML30898.1]
GT108 (1): RCG24_18240 [WML29827.1]
GT119 (4): RCG24_15000 [WML29276.1]; RCG24_08675 (SpovE) [WML31895.1]; RCG24_08900 [WML31936.1]; RCG24_20280 [WML30193.1]
GTnc (2): RCG24_15710 [WML29386.1]; RCG24_15740 [WML29392.1]
CE4 (6): RCG24_07400 [WML31675.1]; RCG24_15630 (PdaB) [WML29374.1]; RCG24_20215 [WML30181.1]; RCG24_08160 [WML31807.1]; RCG24_11600 (PdaA) [WML32443.1]; RCG24_19300 [WML30019.1]
CE9 (2): RCG24_00140 (NagA) [WML30365.1]; RCG24_14205 (NagA) [WML29147.1]
CE14 (1): RCG24_02975 (Bshb1) [WML30884.1]
CEnc (1): RCG24_19860 [WML30118.1]
CBM48+GH13 (1): RCG24_00155 (GlgB) [WML30368.1]
CBM50 (10): RCG24_03965 [WML31057.1]; RCG24_21050 [WML30334.1]; RCG24_02670 [WML30831.1]; RCG24_16755 [WML29554.1]; RCG24_01270 (SafA) [WML30575.1]; RCG24_11730 (SafA) [WML28708.1]; RCG24_04490 [WML31146.1]; RCG24_04770 [WML31197.1]; RCG24_01080 (SpoviD) [WML30539.1]; RCG24_19175 [WML29998.1]
CBM50+CBM50 (1): RCG24_15125 [WML29300.1]
CBM50+CBM50+CBM50+CBM50 (1): RCG24_18155 [WML29812.1]
CBM50+CBM50+CBM50+GH18 (2): RCG24_11840 [WML28728.1]; RCG24_05355 [WML31301.1]
CBM50+CBM50+GH18 (1): RCG24_16485 [WML29511.1]
CBM50+CBM50+GH73 (1): RCG24_11510 [WML28674.1]
CBM68+CBM48 (1): RCG24_00390 [WML30412.1]

The entry described above is Neobacillus sp. OS1-32.